A KEGG organism pathway
Organism: Nothoprocta perdicaria (Chilean tinamou) (Eukaryotes > Animals > Birds > Palaeognathae)
Genes are placed on KEGG's reference pathway by orthology. The organism may not use every step.

Reactions:
Sulfate <=> Adenylyl sulfate. ATP + Sulfate <=> Diphosphate + Adenylyl sulfate (R00529, EC 2.7.7.4). Catalysed by 3'-phosphoadenosine 5'-phosphosulfate synthase: PAPSS2 (112948437), PAPSS1 (112957321).
Adenylyl sulfate => 3'-Phosphoadenylyl sulfate. ATP + Adenylyl sulfate <=> ADP + 3'-Phosphoadenylyl sulfate (R00509, EC 2.7.1.25). Catalysed by 3'-phosphoadenosine 5'-phosphosulfate synthase: PAPSS2, PAPSS1.
3'-Phosphoadenylyl sulfate => Adenylyl sulfate. 3'-Phosphoadenylyl sulfate + H2O <=> Adenylyl sulfate + Orthophosphate (R00508, EC 3.1.3.7). Catalysed by 3'(2'), 5'-bisphosphate nucleotidase: BPNT1 (112955155); Golgi-resident PAP phosphatase: BPNT2 (112956575).
Sulfite => Sulfate. Sulfite + Oxygen + H2O <=> Sulfate + Hydrogen peroxide (R00533, EC 1.8.3.1). Catalysed by sulfite oxidase: SUOX (112955602).
Hydrogen sulfide => S-Sulfanylglutathione. Hydrogen sulfide + Glutathione + Quinone <=> S-Sulfanylglutathione + Hydroquinone (R11929, EC 1.8.5.8). Catalysed by eukaryotic sulfide quinone oxidoreductase: SQOR (112952873).
S-Sulfanylglutathione => Sulfite. S-Sulfanylglutathione + Oxygen + H2O <=> Glutathione + Sulfite (R08678, EC 1.13.11.18). Catalysed by sulfur dioxygenase: ETHE1 (112959721).
Methanethiol => Hydrogen sulfide. Methanethiol + Oxygen + H2O <=> Hydrogen sulfide + Formaldehyde + Hydrogen peroxide (R01851, EC 1.8.3.4). Catalysed by methanethiol oxidase: 112953555, 112953560, 112954878, 112954880.
Thiosulfate => Sulfite. Thiosulfate + Cyanide ion <=> Sulfite + Thiocyanate (R01931, EC 2.8.1.1). Catalysed by thiosulfate/3-mercaptopyruvate sulfurtransferase: MPST (112947723), TST (112947724).

Compounds on the reference map, across all species:
Acetate; Succinate; 3'-Phosphoadenylyl sulfate; Adenosine 3',5'-bisphosphate; Sulfate; L-Serine; L-Methionine; Acetaldehyde; Sulfur; Sulfite; L-Cysteine; L-Homocysteine; Propanoate; Adenylyl sulfate; Taurine; L-Homoserine; Hydrogen sulfide; Thiosulfate; Methanethiol; Acrylic acid; Dimethyl sulfide; Propenoyl-CoA; O-Acetyl-L-serine; 3-Hydroxypropanoate; O-Succinyl-L-homoserine; 4-Methylthio-2-oxobutanoic acid; Trithionate; Tetrathionate; S-Methyl-L-methionine; 2-(Methylthio)ethanesulfonate; S,S-Dimethyl-beta-propiothetin; 3-(Methylthio)propanoate; Dimethyl sulfone; Dimethyl sulfoxide; Methanesulfonic acid; Alkanesulfonate; S-Sulfanylglutathione; Polysulfide; 3-(Methylthio)propanoyl-CoA; 3-(Methylthio)acryloyl-CoA; (2R)-2-Hydroxy-4-(methylsulfanyl)butanoate; (2R)-4-(Dimethylsulfaniumyl)-2-hydroxybutanoate; Protein-trisulfide; 3-Aminopropyl(dimethyl)sulfanium; 3-Dimethylsulfoniopropionaldehyde

The pathway described above: Sulfur metabolism - Nothoprocta perdicaria (Chilean tinamou)
KEGG pathway npd00920
Class: Metabolism > Energy metabolism

Sulfur is an essential element for life and the metabolism of organic sulfur compounds plays an important role in the global sulfur cycle. Sulfur occurs in various oxidation states ranging from +6 in sulfate to -2 in sulfide (H2S). Sulfate reduction can occur in both an energy consuming assimilatory pathway and an energy producing dissimilatory pathway. The assimilatory pathway, which is found in a wide range of organisms, produces reduced sulfur compounds for the biosynthesis of S-containing amino acids and does not lead to direct excretion of sulfide. In the dissimilatory pathway, which is restricted to obligatory anaerobic bacterial and archaeal lineages, sulfate (or sulfur) is the terminal electron acceptor of the respiratory chain producing large quantities of inorganic sulfide. Both pathways start from the activation of sulfate by reaction with ATP to form adenylyl sulfate (APS). In the assimilatory pathway APS is converted to 3'-phosphoadenylyl sulfate (PAPS) and then reduced to sulfite, and sulfite is further reduced to sulfide by the assimilatory sulfite reductase. In the dissimilatory pathway APS is directly reduced to sulfite, and sulfite is further reduced to sulfide by the dissimilatory sulfite reductase. The capacity for oxidation of sulfur is quite widespread among bacteria and archaea, comprising phototrophs and chemolithoautotrophs. The SOX (sulfur-oxidation) system is a well-known sulfur oxidation pathway and is found in both photosynthetic and non-photosynthetic sulfur-oxidizing bacteria. Green sulfur bacteria and purple sulfur bacteria carry out anoxygenic photosynthesis with reduced sulfur compounds such as sulfide and elemental sulfur, as well as thiosulfate (in some species with the SOX system), as the electron donor for photoautotrophic growth. In some chemolithoautotrophic sulfur oxidizers (such as Thiobacillus denitrificans), it has been suggested that dissimilatory sulfur reduction enzymes operate in the reverse direction, forming a sulfur oxidation pathway from sulfite to APS and then to sulfate.

Related pathways:
Glycine, serine and threonine metabolism; Cysteine and methionine metabolism; Propanoate metabolism
